Organism: Arabidopsis thaliana
Source: PlantRegMap
Method: promoter scan with the factor's binding motif, no further support

Genes with the motif in their promoter (1109):
2-Cys Prx B, 2A6, 4CL1, AAC2, AAE15, AAT, ABAP1, ABCA11, ABCB6, ABCG17, ABCG27, ABCG34, ABCG8, ABCI11, ABCI17, ABI5, ACP5, ACT3, AE7, AGD15, AGP20, AHP5, AKRP, APD3, APE1,
APPR6, AQI, ARC3, ARFD1B, ARGAH2, ARI10, ARI2, ARI9, ARP6, ASF1B, ASL9, ASPG1, ASY1, ASY2, AT1G01350, AT1G01440, AT1G01448, AT1G01725, AT1G01730, AT1G01930, AT1G01940, AT1G02816, AT1G03030, AT1G04800, AT1G06002,
AT1G06580, AT1G07500, AT1G07615, AT1G07702, AT1G07820, AT1G08220, AT1G09730, AT1G09740, AT1G10095, AT1G10530, AT1G10730, AT1G10790, AT1G11220, AT1G11655, AT1G11740, AT1G12180, AT1G13470, AT1G13780, AT1G13910, AT1G14060, AT1G14070, AT1G15045, AT1G15200, AT1G15530, AT1G15772,
AT1G15830, AT1G15850, AT1G15860, AT1G16040, AT1G16250, AT1G16310, AT1G16570, AT1G17450, AT1G18180, AT1G18720, AT1G18760, AT1G19025, AT1G19040, AT1G19460, AT1G19680, AT1G20060, AT1G20065, AT1G20530, AT1G20580, AT1G21340, AT1G22490, AT1G22540, AT1G23040, AT1G23700, AT1G23810,
AT1G23910, AT1G23935, AT1G24010, AT1G24095, AT1G24145, AT1G24250, AT1G24822, AT1G24851, AT1G24996, AT1G25025, AT1G25097, AT1G25112, AT1G25180, AT1G25370, AT1G25520, AT1G26558, AT1G26900, AT1G27890, AT1G28000, AT1G28307, AT1G28500, AT1G28590, AT1G29180, AT1G29560, AT1G29630,
AT1G29700, AT1G29710, AT1G31150, AT1G31835, AT1G32020, AT1G32120, AT1G32290, AT1G33590, AT1G33612, AT1G34110, AT1G34150, AT1G34315, AT1G35290, AT1G35500, AT1G35617, AT1G35660, AT1G36745, AT1G40104, AT1G43005, AT1G44085, AT1G44890, AT1G45015, AT1G45165, AT1G46696, AT1G47330,
AT1G47350, AT1G48170, AT1G48190, AT1G48315, AT1G48830, AT1G48840, AT1G49360, AT1G49380, AT1G49830, AT1G49832, AT1G49840, AT1G49920, AT1G50890, AT1G50970, AT1G51040, AT1G51310, AT1G51570, AT1G52380, AT1G52710, AT1G52730, AT1G53440, AT1G53710, AT1G53870, AT1G53880, AT1G53890,
AT1G53900, AT1G54380, AT1G55000, AT1G55340, AT1G55390, AT1G55535, AT1G55770, AT1G56040, AT1G56045, AT1G56290, AT1G57690, AT1G58110, AT1G58590, AT1G61080, AT1G61430, AT1G61540, AT1G61600, AT1G61640, AT1G62900, AT1G63300, AT1G64255, AT1G64260, AT1G64290, AT1G64295, AT1G64330,
AT1G64530, AT1G64580, AT1G64583, AT1G66450, AT1G66620, AT1G66650, AT1G67000, AT1G67120, AT1G67540, AT1G67865, AT1G68200, AT1G68260, AT1G68280, AT1G68650, AT1G69070, AT1G69485, AT1G69828, AT1G70120, AT1G70220, AT1G70518, AT1G71470, AT1G71528, AT1G71780, AT1G72390, AT1G72500,
AT1G72530, AT1G72950, AT1G73180, AT1G73970, AT1G73980, AT1G74270, AT1G74330, AT1G74800, AT1G75295, AT1G75720, AT1G76020, AT1G76960, AT1G77090, AT1G77122, AT1G77200, AT1G77340, AT1G77350, AT1G77370, AT1G77770, AT1G77780, AT1G78450, AT1G78560, AT1G78915, AT1G79290, AT1G79600,
AT1G80250, AT1G80570, AT1G80610, AT2G01310, AT2G01740, AT2G02030, AT2G02750, AT2G03040, AT2G03280, AT2G03822, AT2G04340, AT2G04378, AT2G04390, AT2G04620, AT2G04740, AT2G04940, AT2G05360, AT2G06166, AT2G07140, AT2G07213, AT2G07363, AT2G07521, AT2G07760, AT2G09970, AT2G10340,
AT2G10450, AT2G10537, AT2G10975, AT2G11522, AT2G13960, AT2G14288, AT2G15327, AT2G15630, AT2G15695, AT2G16015, AT2G16460, AT2G17055, AT2G18740, AT2G18770, AT2G18930, AT2G19850, AT2G19910, AT2G20060, AT2G20420, AT2G20635, AT2G21250, AT2G21780, AT2G22340, AT2G22345, AT2G22610,
AT2G23370, AT2G23450, AT2G23830, AT2G23890, AT2G24350, AT2G24620, AT2G25310, AT2G25480, AT2G25570, AT2G26120, AT2G26130, AT2G27200, AT2G27320, AT2G27660, AT2G27790, AT2G29360, AT2G29628, AT2G29670, AT2G30150, AT2G30320, AT2G30350, AT2G30630, AT2G31600, AT2G31610, AT2G32000,
AT2G33175, AT2G33509, AT2G35490, AT2G35540, AT2G36170, AT2G37580, AT2G37730, AT2G37975, AT2G39415, AT2G39620, AT2G39640, AT2G39805, AT2G40955, AT2G40960, AT2G41050, AT2G41060, AT2G41080, AT2G41790, AT2G41930, AT2G42030, AT2G42370, AT2G43450, AT2G43470, AT2G43560, AT2G45010,
AT2G45750, AT2G45850, AT2G45910, AT2G46995, AT2G47360, AT2G47710, AT2G48000, AT2G48060, AT2G48130, AT3G01030, AT3G01340, AT3G01920, AT3G01980, AT3G02080, AT3G02420, AT3G02450, AT3G03880, AT3G04721, AT3G05110, AT3G05180, AT3G05190, AT3G05550, AT3G05560, AT3G06220, AT3G06520,
AT3G06570, AT3G06600, AT3G06610, AT3G06700, AT3G06780, AT3G07900, AT3G09040, AT3G09050, AT3G09480, AT3G09490, AT3G09850, AT3G09860, AT3G10585, AT3G10630, AT3G10845, AT3G11230, AT3G11560, AT3G11630, AT3G11964, AT3G13150, AT3G13275, AT3G13277, AT3G13410, AT3G13500, AT3G13780,
AT3G15280, AT3G15290, AT3G15395, AT3G15410, AT3G15940, AT3G15970, AT3G16010, AT3G17270, AT3G17280, AT3G17400, AT3G17530, AT3G17560, AT3G17720, AT3G17900, AT3G18050, AT3G18230, AT3G18310, AT3G18320, AT3G18560, AT3G18790, AT3G18880, AT3G18950, AT3G19002, AT3G19035, AT3G19410,
AT3G19540, AT3G19663, AT3G21330, AT3G21805, AT3G22100, AT3G22180, AT3G22710, AT3G25099, AT3G25210, AT3G25720, AT3G25855, AT3G26370, AT3G26490, AT3G26870, AT3G27130, AT3G27328, AT3G27420, AT3G27906, AT3G27990, AT3G28193, AT3G28710, AT3G29270, AT3G29644, AT3G29690, AT3G30220,
AT3G30300, AT3G30456, AT3G32160, AT3G32180, AT3G41761, AT3G42148, AT3G42310, AT3G43280, AT3G43290, AT3G43340, AT3G43402, AT3G43580, AT3G43583, AT3G43740, AT3G44070, AT3G44120, AT3G44370, AT3G44430, AT3G44620, AT3G44704, AT3G44755, AT3G44950, AT3G45460, AT3G45525, AT3G45540,
AT3G45720, AT3G47680, AT3G47830, AT3G47965, AT3G48120, AT3G48950, AT3G49420, AT3G49725, AT3G50250, AT3G50650, AT3G50720, AT3G52680, AT3G53740, AT3G53860, AT3G54085, AT3G54360, AT3G54363, AT3G54366, AT3G55600, AT3G56310, AT3G56430, AT3G56780, AT3G56890, AT3G56900, AT3G57020,
AT3G57960, AT3G59340, AT3G59950, AT3G60060, AT3G60480, AT3G61113, AT3G62050, AT3G63020, AT4G00342, AT4G00500, AT4G00520, AT4G00590, AT4G01023, AT4G01200, AT4G01590, AT4G01593, AT4G01760, AT4G01880, AT4G01883, AT4G03030, AT4G03723, AT4G03740, AT4G03935, AT4G04077, AT4G04402,
AT4G04614, AT4G04790, AT4G05460, AT4G05497, AT4G08310, AT4G08406, AT4G08593, AT4G09430, AT4G09520, AT4G09810, AT4G09840, AT4G09850, AT4G10060, AT4G10320, AT4G10550, AT4G10845, AT4G11870, AT4G12010, AT4G12280, AT4G12360, AT4G13130, AT4G13330, AT4G15096, AT4G15260, AT4G15520,
AT4G16215, AT4G16220, AT4G16720, AT4G16748, AT4G16840, AT4G16900, AT4G16915, AT4G16940, AT4G16960, AT4G17470, AT4G17483, AT4G17910, AT4G18230, AT4G18335, AT4G18580, AT4G18590, AT4G18920, AT4G19070, AT4G19240, AT4G19270, AT4G19450, AT4G19750, AT4G19800, AT4G19830, AT4G19865,
AT4G19870, AT4G19970, AT4G20300, AT4G21720, AT4G25020, AT4G25330, AT4G25719, AT4G26680, AT4G26800, AT4G26980, AT4G27050, AT4G27654, AT4G27930, AT4G28430, AT4G28440, AT4G29480, AT4G29490, AT4G29520, AT4G29530, AT4G29548, AT4G29550, AT4G31010, AT4G32510, AT4G32605, AT4G32670,
AT4G32680, AT4G32700, AT4G35130, AT4G35985, AT4G35987, AT4G37020, AT4G37409, AT4G37420, AT4G38545, AT4G38550, AT4G38940, AT4G39235, AT4G39560, AT4G39680, AT4G39690, AT5G01850, AT5G02180, AT5G02340, AT5G02590, AT5G03450, AT5G03810, AT5G03820, AT5G04030, AT5G04047, AT5G04050,
AT5G04600, AT5G04710, AT5G06060, AT5G06125, AT5G06165, AT5G06265, AT5G06280, AT5G06360, AT5G06490, AT5G06810, AT5G07135, AT5G07140, AT5G07152, AT5G07800, AT5G07890, AT5G07900, AT5G08230, AT5G08420, AT5G09210, AT5G09380, AT5G09390, AT5G09570, AT5G09580, AT5G09655, AT5G10680,
AT5G10700, AT5G10710, AT5G10950, AT5G11010, AT5G11720, AT5G11780, AT5G12110, AT5G12280, AT5G13590, AT5G13610, AT5G14050, AT5G14330, AT5G14602, AT5G15022, AT5G15220, AT5G15390, AT5G16090, AT5G16500, AT5G17090, AT5G17110, AT5G17540, AT5G17660, AT5G18085, AT5G18220, AT5G18330,
AT5G18380, AT5G18390, AT5G18740, AT5G18780, AT5G19250, AT5G19570, AT5G19670, AT5G19750, AT5G20820, AT5G21005, AT5G21050, AT5G22170, AT5G22480, AT5G23920, AT5G24040, AT5G24680, AT5G25070, AT5G25080, AT5G25580, AT5G26110, AT5G26180, AT5G26749, AT5G26840, AT5G27440, AT5G27470,
AT5G27750, AT5G27980, AT5G28000, AT5G28560, AT5G28810, AT5G28823, AT5G34871, AT5G35300, AT5G35753, AT5G35890, AT5G36690, AT5G36780, AT5G37340, AT5G37350, AT5G37400, AT5G38370, AT5G38890, AT5G39560, AT5G40140, AT5G40290, AT5G41350, AT5G41850, AT5G41870, AT5G42570, AT5G42635,
AT5G42700, AT5G43245, AT5G43670, AT5G43720, AT5G43725, AT5G44000, AT5G44020, AT5G44450, AT5G44940, AT5G44960, AT5G44980, AT5G45095, AT5G45275, AT5G45570, AT5G46150, AT5G46870, AT5G47150, AT5G47290, AT5G47310, AT5G47490, AT5G47600, AT5G48710, AT5G48980, AT5G49000, AT5G49840,
AT5G50030, AT5G50070, AT5G50830, AT5G51080, AT5G51170, AT5G51620, AT5G52380, AT5G53270, AT5G54000, AT5G54240, AT5G54710, AT5G55050, AT5G55125, AT5G55670, AT5G55680, AT5G55780, AT5G57080, AT5G57830, AT5G58330, AT5G58340, AT5G58790, AT5G59400, AT5G59990, AT5G60090, AT5G60160,
AT5G60285, AT5G60290, AT5G60730, AT5G61050, AT5G61090, AT5G62330, AT5G63000, AT5G63010, AT5G63480, AT5G64170, AT5G64180, AT5G64670, AT5G64680, AT5G65560, AT5G65840, AT5G65850, ATARD2, ATG18D, ATHXK4, ATMAP65-6, ATMG00050, ATMG00300, atp1, AtPOT1b, ATPUP13,
ATS, ATXR2, BAG5, BEH3, BGAL17, BGLU1, BGLU43, bHLH39, BLOS1, BOR4, BPM5, BPS3, BSK1, BSK10, BSK11, BZIP60, CALS1, CDC25, CDC45, CENP-C, CER7, CES, CHR18, CHX25, CIP4,
CLF, CNGC10, CNX3, COPT3, COV1, CPB, CPK16, CPK30, cPT4, CPUORF7, CRK41, CW7, CYCT1;2, CYP59, CYP72A7, CYP76C7, CYP98A8, D6PKL2, DABB1, DEG14, DEX1, DHNAT2, DHS2, DI19, DIM1B,
DIT2.1, DiT2.2, DPMS1, DRM2, DRP3B, E1 ALPHA, EDA34, EDA4, EIF3G2, EIR1, ELF3, ELF4-L4, ELO1, emb1129, EMB1968, EMB2083, EMB2795, EMB2820, EMP1, ENO1, EOL2, ERD9, ERG28, ERH3, EX1,
FAB1D, FAD6, FAO3, FES1, FIP1[V], FIS1B, FLA2, FLN1, FRS4, ftsh9, FU, FUT5, GAF1, GAMMA-H2AX, GATL2, GDC1, GDPD5, GH3.1, GH9B6, GLB3, GLCAK, GS1, GSTU8, HAP2, HCF136,
HDA08, HDA9, HHP3, HINT4, HOS15, HR1, HSP70, Hsp70b, IBS1, ICE1, ILL1, IMD3, IMPA-5, IMPA-9, IMS1, IQD22, IQD27, IRE1A, KCO6, KCS18, LARP6a, LBD7, LCR60, LCV2, LHCB4.2,
LHCB6, LIP1, LOL2, LPA66, LPPgamma, LRB3, LSM8, LYK5, LysoPL2, MAF4, MAP1D, MAP70-3, MAPKKK15, MAPR3, MAT3, MBD6, MCM2, MCM9, MDO1, MED32, MEE5, MEKK3, MFP1, MGT7, MORF6,
MOS2, MOS4, MOT2, MRPL11, MTN1, MTP11, MUS81, MYB25, MYC4, NAC063, NAC064, NCLPP7, NDC1, NDPK2, NHD1, NHX8, NRPB2, NRPB3, NRPE3B, NRS/ER, NRT1.6, NRT2.3, NRT2.4, NTMC2T2.1, NUA,
OASA1, OFP9, ORC6, OSB3, OZF2, P40, P4H2, PABN1, PANK2, PAP13, PAP15, PAP5, PCN, PERK14, PFI, PGR3, PHB2, PHO1;H1, PIN1, PIP2;4, PLDP2, PMD1, POLA3, POLD2, PP2-B1,
PR4, PREP2, PRF1, PRMT4B, PSD1, PUB39, PUM20, PUP5, PYD4, PYRB, RAB18, RABA5d, REF6, REV7, RFNR2, RH1, RH20, RH36, RIBA2, RKF3, ROPGEF10, RPB5C, RPH1, RPL10B, RPL23AA,
RPL24, RPS4, RRS1, RSH2, RTL2, RUG2, RUS4, RUS6, S1P, SAC3B, SAUR24, SCAMP2, SCL28, SDH3-1, SDH3-2, SEC5B, SERK5, SETH1, SETH2, SHB, SINAT2, SK 11, SK18, SKIP3, SNC1,
SNOR30, SNOR37-2, SOX, SPL12, SPPA, SRC2, SRF1, SRPK4, SRS4, SS4, STT3A, STV1, SUS3, SYP122, SYP73, TAF2, TED7, TET14, THX, Tic20-IV, TIL1, TIM, TMN7, TMT1, TO1,
TOR1, TPK2, TRB2, TRFL5, TRFL8, TRM21, TTG1, UBC23, UCL1, UCNL, UGT71B5, UGT71B6, UGT71C2, UK/UPRT1, UMAMIT3, UMAMIT40, UMAMIT47, UMAMIT6, UNE17, URE, UREF, VCR, VIM5, VP2, WRKY59,
WYR, XBCP3, XIG, XK-2, XPB1, XPB2, XYP2, YLMG1-2, ZIP8

Regulon: AT3G58630 targets
Family: Trihelix
Product: sequence-specific DNA binding transcription factor
